A KEGG organism pathway
Organism: Capnocytophaga canimorsus (Prokaryotes > Bacteria > Bacteroidota > Capnocytophaga)
The steps and any description are KEGG's general ones. This genome's genes are matched to them by orthology.

## Reactions
Sulfate <=> Adenylyl sulfate. ATP + Sulfate <=> Diphosphate + Adenylyl sulfate (R00529, EC 2.7.7.4). Catalysed by sulfate adenylyltransferase subunit 1: Ccan_09130; sulfate adenylyltransferase subunit 2: Ccan_07560.
3'-Phosphoadenylyl sulfate => Sulfite. Thioredoxin + 3'-Phosphoadenylyl sulfate <=> Thioredoxin disulfide + Sulfite + Adenosine 3',5'-bisphosphate (R02021, EC 1.8.4.8). Catalysed by phosphoadenosine phosphosulfate reductase: Ccan_07460.
Sulfite <=> Hydrogen sulfide. Hydrogen sulfide + 3 NADP+ + 3 H2O <=> Sulfite + 3 NADPH + 3 H+ (R00858, EC 1.8.1.2). Catalysed by sulfite reductase (NADPH) flavoprotein alpha-component: Ccan_20030.
3'-Phosphoadenylyl sulfate => Adenylyl sulfate. 3'-Phosphoadenylyl sulfate + H2O <=> Adenylyl sulfate + Orthophosphate (R00508, EC 3.1.3.7). Catalysed by bifunctional oligoribonuclease and PAP phosphatase NrnA: Ccan_11080.
L-Homoserine => O-Succinyl-L-homoserine. Succinyl-CoA + L-Homoserine <=> CoA + O-Succinyl-L-homoserine (R01777, EC 2.3.1.46). Catalysed by homoserine O-acetyltransferase/O-succinyltransferase: Ccan_19530.

The pathway described above: Sulfur metabolism - Capnocytophaga canimorsus
KEGG pathway ccm00920
Class: Metabolism > Energy metabolism

Sulfur is an essential element for life and the metabolism of organic sulfur compounds plays an important role in the global sulfur cycle. Sulfur occurs in various oxidation states ranging from +6 in sulfate to -2 in sulfide (H2S). Sulfate reduction can occur in both an energy consuming assimilatory pathway and an energy producing dissimilatory pathway. The assimilatory pathway, which is found in a wide range of organisms, produces reduced sulfur compounds for the biosynthesis of S-containing amino acids and does not lead to direct excretion of sulfide. In the dissimilatory pathway, which is restricted to obligatory anaerobic bacterial and archaeal lineages, sulfate (or sulfur) is the terminal electron acceptor of the respiratory chain producing large quantities of inorganic sulfide. Both pathways start from the activation of sulfate by reaction with ATP to form adenylyl sulfate (APS). In the assimilatory pathway APS is converted to 3'-phosphoadenylyl sulfate (PAPS) and then reduced to sulfite, and sulfite is further reduced to sulfide by the assimilatory sulfite reductase. In the dissimilatory pathway APS is directly reduced to sulfite, and sulfite is further reduced to sulfide by the dissimilatory sulfite reductase. The capacity for oxidation of sulfur is quite widespread among bacteria and archaea, comprising phototrophs and chemolithoautotrophs. The SOX (sulfur-oxidation) system is a well-known sulfur oxidation pathway and is found in both photosynthetic and non-photosynthetic sulfur-oxidizing bacteria. Green sulfur bacteria and purple sulfur bacteria carry out anoxygenic photosynthesis with reduced sulfur compounds such as sulfide and elemental sulfur, as well as thiosulfate (in some species with the SOX system), as the electron donor for photoautotrophic growth. In some chemolithoautotrophic sulfur oxidizers (such as Thiobacillus denitrificans), it has been suggested that dissimilatory sulfur reduction enzymes operate in the reverse direction, forming a sulfur oxidation pathway from sulfite to APS and then to sulfate.
